SNARE interactions in vesicular transport - Acanthaster planci (crown-of-thorns starfish)
KEGG pathway aplc04130
Organism: Acanthaster planci (crown-of-thorns starfish) (Eukaryotes > Animals > other Deuterostomes > Echinoderms)
The steps and any description are KEGG's general ones. This genome's genes are matched to them by orthology.
Class: Genetic Information Processing > Folding, sorting and degradation

## Interactions and regulation (reference wiring, genes placed by orthology)
- Key: -> activation, -| inhibition, => induced expression, =| repressed expression, --- binding, -+- dissociation, ..> indirect effect, -/- lost interaction, ... state change.
- 110976516 [VAMP2] -> LOC110980631
- 110976344 [VAMP4] -> LOC110980631
- 110976344 [VAMP4] -> the complex of stx16 + 110978362 [STX6] + vti1b/110973220 [VTI1]
- 110987886 [YKT6] -> the complex of vti1b/110973220 [VTI1] + stx8
- 110982348 [BET1]/110984037 [BET1] -> the complex of sec22b + gosr2 + stx5
- sec22b -> the complex of 110979911 [SEC20] + use1 + stx18

## Genes
- LOC110980631 (110980631): syntaxin-like isoform X1 [K04560]
- stx16 (110980056): syntaxin-16-like [K08489]
- stx5 (110988960): syntaxin-5-like [K08490]
- stx17 (110991069): syntaxin-17-like [K08491]
- stx18 (110973785): syntaxin-18-like [K08492]
- 110973220: vesicle transport through interaction with t-SNAREs homolog 1A-like isoform X1 [K08493]
- vti1b (110987136): vesicle transport through interaction with t-SNAREs homolog 1B-like [K08493]
- gosr1 (110989062): Golgi SNAP receptor complex member 1-like isoform X1 [K08495]
- gosr2 (110973017): Golgi SNAP receptor complex member 2-like [K08496]
- 110979911: vesicle transport protein SEC20-like isoform X1 [K08497]
- 110978362: syntaxin-6-like [K08498]
- stx8 (110979726): syntaxin-8-like [K08501]
- 110982348: BET1 homolog [K08504]
- 110984037: BET1-like protein [K08504]
- use1 (110982513): vesicle transport protein USE1-like [K08507]
- snap29 (110985425): synaptosomal-associated protein 29-like isoform X1 [K08509]
- 110976516: vesicle-associated membrane protein 2-like isoform X1 [K13504]
- 110976344: vesicle-associated membrane protein 4-like [K08513]
- 110979786: vesicle-associated membrane protein 7-like isoform X1 [K08515]
- 110990340: vesicle-associated membrane protein 7-like isoform X1 [K08515]
- 110987886: synaptobrevin homolog YKT6-like [K08516]
- sec22b (110988577): vesicle-trafficking protein SEC22b-like [K08517]
